Organism: Helianthus annuus
Source: MapMan bin assignment (PLAZA 5.0)

Scaffold component A (4):
HanXRQChr07g0188451, HanXRQChr08g0214251, HanXRQChr15g0477191, HanXRQChr16g0529631

Regulatory component B (8):
HanXRQChr02g0031521, HanXRQChr04g0095761, HanXRQChr05g0139961, HanXRQChr05g0154611, HanXRQChr06g0173821, HanXRQChr09g0276351, HanXRQChr10g0313131, HanXRQChr12g0360731

Regulatory component B1 (18):
HanXRQChr01g0027831, HanXRQChr03g0075621, HanXRQChr04g0126941, HanXRQChr06g0180051, HanXRQChr07g0199151, HanXRQChr08g0207331, HanXRQChr08g0218431, HanXRQChr09g0248201, HanXRQChr10g0317441, HanXRQChr11g0350451, HanXRQChr12g0355881, HanXRQChr12g0372141, HanXRQChr13g0400891, HanXRQChr13g0401381, HanXRQChr13g0409491, HanXRQChr14g0451001, HanXRQChr15g0475181, HanXRQChr17g0549501

Regulatory component B2 (9):
HanXRQChr03g0080861, HanXRQChr05g0146691, HanXRQChr06g0174301, HanXRQChr07g0194801, HanXRQChr07g0204471, HanXRQChr08g0216921, HanXRQChr11g0322031, HanXRQChr17g0547291, HanXRQChr17g0569301

Catalytic component C (10):
HanXRQChr07g0203361, HanXRQChr01g0018121, HanXRQChr05g0155221, HanXRQChr17g0570441, HanXRQChr16g0520921, HanXRQChr15g0494831, HanXRQChr02g0056811, HanXRQChr04g0117451, HanXRQChr15g0478251, HanXRQChr13g0405161

MapMan bin: Protein modification > phosphorylation > protein serine/threonine phosphatase superfamily > PPP Fe-Zn-dependent phosphatase families > PP2A-class  phosphatase complexes
Identifier: 18.4.25.1.2
Parent bin: Protein modification > phosphorylation > protein serine/threonine phosphatase superfamily > PPP Fe-Zn-dependent phosphatase families
Child terms with annotated genes: Protein modification > phosphorylation > protein serine/threonine phosphatase superfamily > PPP Fe-Zn-dependent phosphatase families > PP2A-class  phosphatase complexes > scaffold component A (4); Protein modification > phosphorylation > protein serine/threonine phosphatase superfamily > PPP Fe-Zn-dependent phosphatase families > PP2A-class  phosphatase complexes > regulatory component B (8); Protein modification > phosphorylation > protein serine/threonine phosphatase superfamily > PPP Fe-Zn-dependent phosphatase families > PP2A-class  phosphatase complexes > regulatory component B1 (18); Protein modification > phosphorylation > protein serine/threonine phosphatase superfamily > PPP Fe-Zn-dependent phosphatase families > PP2A-class  phosphatase complexes > regulatory component B2 (9); Protein modification > phosphorylation > protein serine/threonine phosphatase superfamily > PPP Fe-Zn-dependent phosphatase families > PP2A-class  phosphatase complexes > catalytic component C (10)
